Heme O biosynthesis in Roseovarius azorensis

Class: Porphyrin-containing compound metabolism. Proteins placed by automatic annotation (unreviewed entries).

Sub-pathway: heme O from protoheme
Step 1 of 1: heme o synthase (EC 2.5.1.141). Genes: ctaB (SAMN05443999_10161, A0A1H7FEF4), ctaB (SAMN05443999_11187, A0A1H7V0K0)
  heme b + (2E,6E)-farnesyl diphosphate + H2O = Fe(II)-heme o + diphosphate [RHEA:28070]
